Protein modification > targeting peptide maturation > endomembrane system > gamma secretase complex > component APH1
Phyllostachys edulis, MapMan bin assignment (PLAZA 5.0)

Identifier: 18.11.1.5.4
Parent bin: Protein modification > targeting peptide maturation > endomembrane system > gamma secretase complex

Genes assigned to this bin (1):
- PH02Gene49841
